One subsystem of EMBL GEMs Pseudomonas formosensis JCM 18415, a genome-scale metabolic model of Pseudomonas formosensis JCM 18415: 3 reactions and 2 genes.
The model file names no subsystems; reactions are grouped by the subsystem or pathway that their identifiers have in BiGG, VMH, KEGG or MetaCyc, so a group may be only a fragment of its pathway.

1. Dihydroneopterin aldolase
   Dihydroneopterin => Glycolaldehyde + 2 Amino 4 hydroxy 6 hydroxymethyl 7 8 dihydropteridine  (cytosol)

2. Dihydropteroate synthase
   4-Aminobenzoate + 2 Amino 4 hydroxy 6 hydroxymethyl 7 8 dihydropteridine => Dihydropteroate + H2O  (cytosol)
   Genes: WP_090539734.1

3. PABB, EC 2.6.1.85
   Chorismate + Ammonium => 4-amino-4-deoxychorismate + H2O  (cytosol)
   Genes: WP_090537076.1

Subsystem: Folate biosynthesis